L-valine biosynthesis in Acidiluteibacter ferrifornacis

Class: Amino-acid biosynthesis. Proteins placed by automatic annotation (unreviewed entries).

Sub-pathway: L-valine from pyruvate
Step 4 of 4: branched-chain-amino-acid transaminase (EC 2.6.1.42). Genes: GQN54_04745 (A0A6N9NJP1)
  L-leucine + 2-oxoglutarate = 4-methyl-2-oxopentanoate + L-glutamate [RHEA:18321]
  L-isoleucine + 2-oxoglutarate = (S)-3-methyl-2-oxopentanoate + L-glutamate [RHEA:24801]
  L-valine + 2-oxoglutarate = 3-methyl-2-oxobutanoate + L-glutamate [RHEA:24813]
